RNA processing > RNA 3'-end processing > mRNA polyadenylation > Cleavage and Polyadenylation Specificity Factor (CPSF) complex
Actinidia chinensis, MapMan bin assignment (PLAZA 5.0)

Identifier: 16.3.1.2
Parent bin: RNA processing > RNA 3'-end processing > mRNA polyadenylation
Child terms with annotated genes: RNA processing > RNA 3'-end processing > mRNA polyadenylation > Cleavage and Polyadenylation Specificity Factor (CPSF) complex > component CPSF160/Yhh1 (1); RNA processing > RNA 3'-end processing > mRNA polyadenylation > Cleavage and Polyadenylation Specificity Factor (CPSF) complex > phosphatase component Ssu72 (2); RNA processing > RNA 3'-end processing > mRNA polyadenylation > Cleavage and Polyadenylation Specificity Factor (CPSF) complex > component CPSF100/Ydh1 (4); RNA processing > RNA 3'-end processing > mRNA polyadenylation > Cleavage and Polyadenylation Specificity Factor (CPSF) complex > nuclease component CPSF73-I (2); RNA processing > RNA 3'-end processing > mRNA polyadenylation > Cleavage and Polyadenylation Specificity Factor (CPSF) complex > nuclease component CPSF73-II (1); RNA processing > RNA 3'-end processing > mRNA polyadenylation > Cleavage and Polyadenylation Specificity Factor (CPSF) complex > component CPSF30/Yth1 (2); RNA processing > RNA 3'-end processing > mRNA polyadenylation > Cleavage and Polyadenylation Specificity Factor (CPSF) complex > component Fip1 (2); RNA processing > RNA 3'-end processing > mRNA polyadenylation > Cleavage and Polyadenylation Specificity Factor (CPSF) complex > component Pfs2/FY (2); RNA processing > RNA 3'-end processing > mRNA polyadenylation > Cleavage and Polyadenylation Specificity Factor (CPSF) complex > ubiquitin ligase component PQT3/MPE1 (2); RNA processing > RNA 3'-end processing > mRNA polyadenylation > Cleavage and Polyadenylation Specificity Factor (CPSF) complex > component Symplekin/Pta1 (3)

RNA processing > RNA 3'-end processing > mRNA polyadenylation > Cleavage and Polyadenylation Specificity Factor (CPSF) complex > component CPSF160/Yhh1 (1):
- Actinidia25041

RNA processing > RNA 3'-end processing > mRNA polyadenylation > Cleavage and Polyadenylation Specificity Factor (CPSF) complex > phosphatase component Ssu72 (2):
- Actinidia09063
- Actinidia06835

RNA processing > RNA 3'-end processing > mRNA polyadenylation > Cleavage and Polyadenylation Specificity Factor (CPSF) complex > component CPSF100/Ydh1 (4):
Actinidia02884, Actinidia25881, Actinidia34125, Actinidia34126

RNA processing > RNA 3'-end processing > mRNA polyadenylation > Cleavage and Polyadenylation Specificity Factor (CPSF) complex > nuclease component CPSF73-I (2):
- Actinidia06465
- Actinidia26158

RNA processing > RNA 3'-end processing > mRNA polyadenylation > Cleavage and Polyadenylation Specificity Factor (CPSF) complex > nuclease component CPSF73-II (1):
Actinidia36625

RNA processing > RNA 3'-end processing > mRNA polyadenylation > Cleavage and Polyadenylation Specificity Factor (CPSF) complex > component CPSF30/Yth1 (2):
Actinidia31389, Actinidia32368

RNA processing > RNA 3'-end processing > mRNA polyadenylation > Cleavage and Polyadenylation Specificity Factor (CPSF) complex > component Fip1 (2):
Actinidia04285 Actinidia23546

RNA processing > RNA 3'-end processing > mRNA polyadenylation > Cleavage and Polyadenylation Specificity Factor (CPSF) complex > component Pfs2/FY (2):
- Actinidia06245
- Actinidia10165

RNA processing > RNA 3'-end processing > mRNA polyadenylation > Cleavage and Polyadenylation Specificity Factor (CPSF) complex > ubiquitin ligase component PQT3/MPE1 (2):
- Actinidia02147
- Actinidia14412

RNA processing > RNA 3'-end processing > mRNA polyadenylation > Cleavage and Polyadenylation Specificity Factor (CPSF) complex > component Symplekin/Pta1 (3):
Actinidia11583, Actinidia19601, Actinidia29646
